Organism: Litoreibacter ponti. Proteins placed by automatic annotation (unreviewed entries).

Sub-pathway: malonyl-CoA from acetyl-CoA
Step 1 of 1: biotin carboxylase (EC 6.3.4.14). Genes: C8N43_0926 (A0A2T6BJM6)
  N(6)-biotinyl-L-lysyl-[protein] + hydrogencarbonate + ATP = N(6)-carboxybiotinyl-L-lysyl-[protein] + ADP + phosphate + H(+) [RHEA:13501]
Step 1 of 1: acetyl-CoA carboxytransferase (EC 2.1.3.15). Genes: accA (C8N43_2003, A0A2T6BMP8), accD (C8N43_2476, A0A2T6BP35)
  N(6)-carboxybiotinyl-L-lysyl-[protein] + acetyl-CoA = N(6)-biotinyl-L-lysyl-[protein] + malonyl-CoA [RHEA:54728]

Pathway: malonyl-CoA biosynthesis (lipid metabolism) in Litoreibacter ponti.
